L-tryptophan biosynthesis in Paxillus rubicundulus Ve08.2h10

Class: Amino-acid biosynthesis. Proteins placed by automatic annotation (unreviewed entries).

Sub-pathway: L-tryptophan from chorismate
Step 4 of 5: indole-3-glycerol-phosphate synthase (EC 4.1.1.48); phosphoribosylanthranilate isomerase (EC 5.3.1.24); anthranilate synthase (EC 4.1.3.27). Genes: PAXRUDRAFT_831327 (A0A0D0DX63)
  1-(2-carboxyphenylamino)-1-deoxy-D-ribulose 5-phosphate + H(+) = (1S,2R)-1-C-(indol-3-yl)glycerol 3-phosphate + CO2 + H2O [RHEA:23476]
  N-(5-phospho-beta-D-ribosyl)anthranilate = 1-(2-carboxyphenylamino)-1-deoxy-D-ribulose 5-phosphate [RHEA:21540]
  chorismate + L-glutamine = anthranilate + pyruvate + L-glutamate + H(+) [RHEA:21732]
Step 5 of 5: tryptophan synthase (EC 4.2.1.20). Genes: PAXRUDRAFT_821144 (A0A0D0E713)
  (1S,2R)-1-C-(indol-3-yl)glycerol 3-phosphate + L-serine = D-glyceraldehyde 3-phosphate + L-tryptophan + H2O [RHEA:10532]

Not placed at a step:
Other members. Genes: PAXRUDRAFT_825297 (A0A0D0E6G7)
